MapMan bin: Protein biosynthesis > organelle machinery > plastidial ribosome biogenesis > large ribosomal subunit proteome > component bL35c
Species: Oryza sativa Japonica Group
Database: MapMan bin assignment (MapMan store resource 541)
Identifier: 17.6.2.2.30
Parent bin: Protein biosynthesis > organelle machinery > plastidial ribosome biogenesis > large ribosomal subunit proteome

Genes assigned to this bin (1):
- LOC4341664 (large ribosomal subunit protein bL35c)
